Lysine degradation in Brucella oryzae
Subsystem of 335286.3 (emmamglass/ProbioticsAndWomensHealth), a genome-scale metabolic model of Brucella oryzae. It holds 3 reactions and 9 genes.
The model file names no subsystems; reactions are grouped by the subsystem or pathway that their identifiers have in BiGG, VMH, KEGG or MetaCyc, so a group may be only a fragment of its pathway.
Identifiers like ppan:ESD82_07605 are KEGG genes, often of other species, which seem to stand in for this genome's matching genes.

1. glutarate-semialdehyde:NAD+ oxidoreductase (rxn01729_c), EC 1.2.1.20
   5-Oxopentanoate + H2O + NAD <=> Glutarate + NADH + 2 H+  (cytosol)
   Genes: ppan:ESD82_07605 or pha:PSHAa1590 or oan:Oant_4390 or oan:Oant_1275 or pye:A6J80_21470 or ara:Arad_0102

2. D-Lysine:2-oxocarboxylate aminotransferase (rxn11968_c), EC 2.6.1.21
   D-Lysine + 2-Oxo acid <=> 2-Oxo-6-aminocaproate + D-Amino acid  (cytosol)
   Genes: oan:Oant_3562 or oan:Oant_1427

3. L-Pipecolate:NADP+ 2-oxidoreductase (rxn01579_c), EC 1.5.1.1, 1.5.1.21
   L-Pipecolate + NADP <=> delta1-Piperideine-2-carboxylate + NADPH + H+  (cytosol)
   Genes: oan:Oant_2899